dissimilatory sulfate reduction

Organism: Solanum tuberosum
Source: PotatoCyc_SGN Gramene table (computationally predicted pathway/genome database)

Reactions in order:
1. H+ + sulfate + ATP => adenosine 5'-phosphosulfate + diphosphate (EC 2.7.7.4; SULFATE-ADENYLYLTRANS-RXN)
   enzyme: ATP sulfurylase, encoded by SGNU268566, SGNU286943, SGNU286942, SGNU268565
2. adenosine 5'-phosphosulfate + a reduced two electron carrier => sulfite + AMP + an oxidized electron carrier + 2 H+ (EC 1.8.99.2; ADENYLYLSULFATE-REDUCTASE-RXN)
   enzyme: APS reductase, encoded by SGNU269493, SGNU297974, SGNU269494, SGNU269492
3. sulfite + a [DsrC protein]-dithiol + NADH + 3 H+ <=> a [DsrC protein]-trisulfide + 3 H2O + NAD+ (EC 1.8.1; RXN-17803)
   no enzyme is linked to this step in the database
4. a [DsrC protein]-trisulfide + 2 electron-transfer quinol => hydrogen sulfide + a [DsrC protein]-dithiol + 2 electron-transfer quinone (EC 1.8.5; RXN-17804)
   no enzyme is linked to this step in the database

Genes (8): SGNU268566, SGNU286943, SGNU286942, SGNU268565, SGNU269493, SGNU297974, SGNU269494, SGNU269492

Identifier: DISSULFRED-PWY
Synonyms: sulfate respiration
Pathway class: Anaerobic Respiration; Dissimilatory Sulfate Reduction
Evidence in the reference record: computational

Summary (from the reference record of this pathway):
General Background

Sulfate is one of the most common electron acceptors for anaerobic respiration. Sulfate-reducing organisms are ubiquitous in anaerobic environments such as soil, sediments, marine and freshwaters, and the mouth and gut of many animals [PMID 16388601]. Sulfate-reducers contribute greatly to the global cycling of carbon and sulfur, mostly in marine habitats, where the sulfate concentration is high. It is estimated that dissimilatory sulfate reduction is responsible for up to 50% of carbon remineralization in marine environments [PMID 9389475].

Dissimilatory sulfate-reducing prokaryotes are a heterogenous group of bacteria and archaea consisting of diverse phyla such as Archaeoglobi [PMID 11265481], Proteobacteria [PMID 8572886], Firmicutes [PMID 3395110], Nitrospirae [PMID 11541228] and others that can use sulfate as a terminal electron acceptor. During the process, sulfate is ultimately reduced to hydrogen sulfide through the intermediates adenosine 5'-phosphosulfate (APS) and sulfite. The reduction of sulfate to sulfite requires two electrons at a standard redox potential (E0') of -516 mV, which is too high for physiological electron carriers [PMID 860983]. This problem is solved by the formation of a mixed anhydride between the sulfate and phosphate, as in adenosine 5'-phosphosulfate (APS). This linkage lowers the potential to E0' = -60 mV, which is easilly negotiateded by biological reductants [PMID 14627706].

About This Pathway

All steps of sulfate reduction occur in the cytoplasm, implying that sulfate must be transported across the cytoplasmic membrane into the cell. Sulfate is activated with ATP in a reaction catalyzed by sulfate adenylyltransferase, resulting in the formation of adenosine 5'-phosphosulfate (APS) and pyrophosphate. This enzyme has an unfavorable equilibrium (Keq ~ 10^-7 M) in the direction of APS formation, and it has been postulated that the reaction is driven by the hydrolysis of PPi by a ubiquitous inorganic pyrophosphatase [PMID 2821345] and the favorable adenylylsulfate reductase reaction which consumes the product.

The next step is the reduction of APS to sulfite and AMP, which is catalyzed by adenylylsulfate reductase, for which the natural electron donor is not known.

The last enzyme in the pathway, dissimilatory sulfite reductase catalyzes the six-electron reduction of sulfite to sulfide, the main energy-conserving step in sulfate respiration. Dissimilatory sulfite reductases (DSRs) are present in all studied organisms capable of reducing sulfite to sulfide during anaerobic respiration. All DSR enzymes contain siroheme and [4Fe-4S] prosthetic centers, and they are classified according to their spectroscopic properties in four major groups which are: desulfoviridins (found in all Desulfovibrio strains [PMID 5128167]), desulfurubidins (discovered in a mutant Desulfovibrio desulfuricans strain unable to synthethize desulfoviridin [PMID 4717523]), desulfofuscidin (discovered in Thermodesulfobacterium commune [PMID 6826522]), and P582 (found in members of the Desulfotomaculum genus [PMID 4745421]).

The subunit structure was initially described as α2β2. Following the discovery of a third subunit, an α2β2γ2 structure was proposed for some organisms including Desulfovibrio vulgaris, Desulfovibrio gigas, Desulfovibrio desulfuricans [PMID 1555572] and Bilophila wadsworthia RZATAU [PMID 11160104]. However, it is now accepted that the DsrC dimer is not a subunit of the sufite reductase, but rather a protein with which it interacts [PMID 18829451].

A a mechanism for the process of sulfite reduction has been proposed: DsrAB persulfurates the DsrC sulfur carrier protein at one of its two conserved cysteine residues. DsrC then dissociates from the sulfite reductase, followed by the reduction of the persulfide by the second conserved cysteine. This results in release of hydrogen sulfide and the formation of an intramolecular disulfide in DsrC. Regeneration of the DsrC disulfide may be catalyzed by the DsrK subunit of the DsrMKJOP transmembrane complex (a membrane complex with disulfide/thiol reductase activity) [PMID 18829451, 20952577].
